Organism: Rattus norvegicus (translated from human by orthology)
Evidence: text mining, prediction, high-throughput screens or automatic expansion of pathway diagrams; not curated as such by hand

Text-mined or predicted regulation:
- Tp53 (Cellular tumor antigen p53) activates (majority of sources) or inhibits [this gene product] [ExTRI, GEREDB, PAZAR, DoRothEA confidence D; PMID 12857899, 1400626, 15501971, 1652755, 9839551]
- Nfkb1 activates (majority of sources) or inhibits [this gene product] [ENCODE-proximal, ExTRI, GEREDB; PMID 1423646, 1565643, 8428579]
- A0A8I5ZMQ8 induces transcription of [this gene product] [ExTRI, PAZAR, DoRothEA confidence D; PMID 18347100, 24634495]
- A6HBN7 induces transcription of [this gene product] [GEREDB; PMID 10401666, 9653173]
- Pax8 (Paired box protein Pax-8) induces transcription of [this gene product] [GEREDB; PMID 10401666, 9653173]
- Spi1 induces transcription of [this gene product] [ENCODE-proximal, ExTRI; PMID 22112519, 7814871]
- Zxdc induces transcription of [this gene product] [ExTRI; PMID 16600381, 19777325]
- A0A0G2JXN7 induces transcription of [this gene product] [ExTRI; PMID 23776173]
- A0A8I6APH7 induces transcription of [this gene product] [ExTRI; PMID 11952136]
- A0A8I6AQ43 induces transcription of [this gene product] [ExTRI; PMID 19777325]
- A6HS99 induces transcription of [this gene product] [ExTRI; PMID 1652755]
- A6IIG2 induces transcription of [this gene product] [ExTRI; PMID 7478537]
- A6IIT2 induces transcription of [this gene product] [ExTRI; PMID 12047746]
- A6KCI3 induces transcription of [this gene product] [ExTRI, RegNetwork, TRED, DoRothEA confidence D; PMID 12391222]
- A6KIA1 induces transcription of [this gene product] [ExTRI; PMID 16600381]
- Cebpb (CCAAT/enhancer-binding protein beta) induces transcription of [this gene product] [ExTRI; PMID 12184911]
- Cux1 represses transcription of [this gene product] [GEREDB; PMID 11084046]
- Ezh2 induces transcription of [this gene product] [ExTRI; PMID 22563434]
- F7EYG9 induces transcription of [this gene product] [ENCODE-proximal, ExTRI; PMID 17579067]
- Fos (Protein c-Fos) induces transcription of [this gene product] [ExTRI, PAZAR, DoRothEA confidence D; PMID 1652755]
- Gata6 (Transcription factor GATA-6) induces transcription of [this gene product] [ExTRI; PMID 16293227]
- Gli2 represses transcription of [this gene product] [TFactS, DoRothEA confidence D; PMID 14691458]
- Irf2 induces transcription of [this gene product] [ExTRI; PMID 11058120]
- Jun (Transcription factor Jun) induces transcription of [this gene product] [GEREDB; PMID 8344255]
- Kmt2a induces transcription of [this gene product] [ExTRI; PMID 20181089]
- Lhx2 induces transcription of [this gene product] [ExTRI; PMID 10825588]
- Mef2a induces transcription of [this gene product] [ExTRI; PMID 12663654]
- Myod1 induces transcription of [this gene product] [ExTRI; PMID 1324916]
- Nfkb2 induces transcription of [this gene product] [ExTRI; PMID 1423646]
- Nfyb induces transcription of [this gene product] [ExTRI; PMID 12697811]
- Nr2e3 induces transcription of [this gene product] [ExTRI; PMID 17612644]
- Nr4a3 (Nuclear receptor subfamily 4 group A member 3) induces transcription of [this gene product] [ExTRI; PMID 11137212]
- Prdm1 induces transcription of [this gene product] [ExTRI; PMID 17300840]
- Rcor2 (REST corepressor 2) induces transcription of [this gene product] [ExTRI; PMID 1423646]
- Rel induces transcription of [this gene product] [GEREDB; PMID 7983736]
- Runx1 induces transcription of [this gene product] [ExTRI; PMID 15699141]
- Taf1 induces transcription of [this gene product] [GEREDB; PMID 10744699]
- Tshz1 induces transcription of [this gene product] [ExTRI; PMID 8262966]
- Ybx1 induces transcription of [this gene product] [ExTRI; PMID 8163940]
- Ybx1l1 induces transcription of [this gene product] [ExTRI; PMID 8163940]
- Zbtb7b induces transcription of [this gene product] [ExTRI; PMID 24246226]
- Zfx induces transcription of [this gene product] [ExTRI; PMID 8657576]
- Transcription factors without a cited paper, each regulates transcription of [this gene product]: A6IHU9, Egr1, Foxp1, Gata2, Hnf4a, Mitf, Tal1 [PAZAR, DoRothEA confidence D]; Atf2 [RegNetwork, TRED, DoRothEA confidence D]; Ets1 [ARACNe-GTEx, PAZAR, DoRothEA confidence D]

Target: A0A8J8XB15
Identifier: A0A8J8XB15